Molybdopterin biosynthesis in Mariniblastus fucicola

Class: Cofactor biosynthesis. Proteins placed by automatic annotation (unreviewed entries).

Member: molybdopterin adenylyltransferase (EC 2.7.7.75). Genes: mog (MFFC18_26210, A0A5B9P8W0)
  molybdopterin + ATP + H(+) = adenylyl-molybdopterin + diphosphate [RHEA:31331]
Member: molybdopterin molybdotransferase (EC 2.10.1.1). Genes: moeA (MFFC18_10730, A0A5B9P489)
  adenylyl-molybdopterin + molybdate = Mo-molybdopterin + AMP + H(+) [RHEA:35047]
Member: GTP 3',8-cyclase (EC 4.1.99.22). Genes: moaA (MFFC18_17410, A0A5B9PAB9)
  GTP + AH2 + S-adenosyl-L-methionine = (8S)-3',8-cyclo-7,8-dihydroguanosine 5'-triphosphate + 5'-deoxyadenosine + L-methionine + A + H(+) [RHEA:49576]
Member: cyclic pyranopterin monophosphate synthase (EC 4.6.1.17). Genes: moaC (MFFC18_14250, A0A5B9P4N6)
  (8S)-3',8-cyclo-7,8-dihydroguanosine 5'-triphosphate = cyclic pyranopterin phosphate + diphosphate [RHEA:49580]
Other members. Genes: moaD (MFFC18_20520, A0A5B9PH62)
